One subsystem of iMM1865 (Mouse-GEM), a genome-scale metabolic model of Mus musculus: 47 reactions and 10 genes.

reaction | equation | compartment | EC | gene rule | PMID
UDP-GlcNAc:betaGal beta-1,3-N-acetylglucosaminyltransferase 5 | Galactosyl Glucosyl Ceramide + Uridine-5'-Diphosphate-N-Acetyl-Alpha-D-Glucosamine → H+ + Uridine Diphosphate + Lactotriaosylceramide | Golgi | - | B3gnt5 | -
Beta galactosyltransferase | Uridine-5'-Diphosphate-D-Galactose + Lactotriaosylceramide → H+ + Uridine Diphosphate + D-Glucosylceramide | Golgi | - | - | -
Galactoside 2-alpha-L-fucosyltransferase 1 | D-Glucosylceramide + Guanosine-5'-Diphosphate-L-Fucose → H+ + Type Ih Glycolipid + GDP | Golgi | 2.4.1.69 | Fut1 | -
ABO blood group (transferase A, alpha 1-3-N-acetylgalactosaminyltransferase; transferase B, alpha 1-3-galactosyltransferase) | Type Ih Glycolipid + Uridine-5'-Diphosphate-N-Acetyl-D-Galactosamine → H+ + Uridine Diphosphate + Type Ia Glycolipid | Golgi | - | Abo | -
Fucosyltransferase 3 (galactoside 3(4)-L-fucosyltransferase, Lewis blood group included) 1 | Type Ia Glycolipid + Guanosine-5'-Diphosphate-L-Fucose → H+ + (Gal)2 (GalNac)1 (Glc)1 (GlcNac)1 (LFuc)2 (Cer)1 + GDP | Golgi | - | - | -
ABO blood group (transferase A, alpha 1-3-N-acetylgalactosaminyltransferase; transferase B, alpha 1-3-galactosyltransferase) | Uridine-5'-Diphosphate-D-Galactose + Type Ih Glycolipid → H+ + Uridine Diphosphate + Gal-Alpha1->3(Fuc-Alpha1->2)Gal-Beta1->3GlcNac-Beta1->3LacCer | Golgi | - | Abo | -
Fucosyltransferase 3 (galactoside 3(4)-L-fucosyltransferase, Lewis blood group included) 1 | Gal-Alpha1->3(Fuc-Alpha1->2)Gal-Beta1->3GlcNac-Beta1->3LacCer + Guanosine-5'-Diphosphate-L-Fucose → H+ + (Gal)3 (Glc)1 (GlcNac)1 (LFuc)2 (Cer)1 + GDP | Golgi | - | - | -
Fucosyltransferase 3 (galactoside 3(4)-L-fucosyltransferase, Lewis blood group included) 1 | Type Ih Glycolipid + Guanosine-5'-Diphosphate-L-Fucose → H+ + Leb Glycolipid + GDP | Golgi | - | - | -
3-Galactosyl-N-Acetylglucosaminide 4-Alpha-L-Fucosyltransferase | Type Ih Glycolipid + Guanosine-5'-Diphosphate-L-Fucose → Lea Glycolipid + GDP | Golgi | - | - | -
ST3 beta-galactoside alpha-2,3-sialyltransferase 3 | D-Glucosylceramide + Cytidine-5'-Monophosphate-N-Acetyl-Beta-Neuraminate → H+ + Cytidine 5'-Monophosphate + (Gal)3 (Glc)1 (GlcNac)1 (Cer)1 | Golgi | - | St3gal3 | -
Fucosyltransferase 3 (galactoside 3(4)-L-fucosyltransferase, Lewis blood group included) 1 | Guanosine-5'-Diphosphate-L-Fucose + (Gal)3 (Glc)1 (GlcNac)1 (Cer)1 → H+ + Iv3-A-Neu5Ac,Iii4-A-Fuc-Lc4Cer + GDP | Golgi | - | - | -
UDP-GlcNAc:betaGal beta-1,3-N-acetylglucosaminyltransferase 3, Golgi apparatus | Uridine-5'-Diphosphate-D-Galactose + Lactotriaosylceramide → H+ + Uridine Diphosphate + Lactoneotetraosylceramide | Golgi | - | B3gnt3 | -
UDP-GlcNAc:betaGal beta-1,3-N-acetylglucosaminyltransferase 1 | Uridine-5'-Diphosphate-N-Acetyl-Alpha-D-Glucosamine + Lactoneotetraosylceramide → H+ + Uridine Diphosphate + N-Acetyl-D-Glucosaminyl-1,3-Beta-D-Galactosyl-1,4-N-Acetyl-Beta-D-Glucosaminyl-1,3-Beta-D-Galactosyl-1,4-Beta-D-Glucosylceramide | Golgi | - | B3gnt2 | -
UDP-GlcNAc:betaGal beta-1,3-N-acetylglucosaminyltransferase 3, Golgi apparatus | Uridine-5'-Diphosphate-D-Galactose + N-Acetyl-D-Glucosaminyl-1,3-Beta-D-Galactosyl-1,4-N-Acetyl-Beta-D-Glucosaminyl-1,3-Beta-D-Galactosyl-1,4-Beta-D-Glucosylceramide → H+ + Uridine Diphosphate + Nlc6Cer | Golgi | - | B3gnt3 | -
UDP-GlcNAc:betaGal beta-1,3-N-acetylglucosaminyltransferase 1 | Uridine-5'-Diphosphate-N-Acetyl-Alpha-D-Glucosamine + Nlc6Cer → H+ + Uridine Diphosphate + Nlc7Cer | Golgi | - | B3gnt2 | -
UDP-GlcNAc:betaGal beta-1,3-N-acetylglucosaminyltransferase 3, Golgi apparatus | Uridine-5'-Diphosphate-D-Galactose + Nlc7Cer → H+ + Uridine Diphosphate + Nlc8Cer | Golgi | - | B3gnt3 | -
Alpha-(1,3)-fucosyltransferase | Nlc8Cer + Guanosine-5'-Diphosphate-L-Fucose → H+ + GDP + (Gal)4 (Glc)1 (GlcNac)3 (LFuc)1 (Cer)1 | Golgi | - | Fut9 | -
Alpha-(1,3)-fucosyltransferase | Guanosine-5'-Diphosphate-L-Fucose + (Gal)4 (Glc)1 (GlcNac)3 (LFuc)1 (Cer)1 → H+ + GDP + (Gal)4 (Glc)1 (GlcNac)3 (LFuc)2 (Cer)1 | Golgi | - | Fut9 | -
Alpha-(1,3)-fucosyltransferase | Guanosine-5'-Diphosphate-L-Fucose + (Gal)4 (Glc)1 (GlcNac)3 (LFuc)2 (Cer)1 → H+ + (Gal)4 (Glc)1 (GlcNac)3 (LFuc)3 (Cer)1 + GDP | Golgi | - | Fut9 | -
Galactoside 2-alpha-L-fucosyltransferase 1 | Nlc6Cer + Guanosine-5'-Diphosphate-L-Fucose → H+ + Vi2Fuc-Nlc6 + GDP | Golgi | - | Fut1 | -
ABO blood group (transferase A, alpha 1-3-N-acetylgalactosaminyltransferase; transferase B, alpha 1-3-galactosyltransferase) | Uridine-5'-Diphosphate-N-Acetyl-D-Galactosamine + Vi2Fuc-Nlc6 → H+ + Uridine Diphosphate + (Gal)3 (GalNac)1 (Glc)1 (GlcNac)2 (LFuc)1 (Cer)1 | Golgi | - | Abo | -
UDP-GlcNAc:betaGal beta-1,3-N-acetylglucosaminyltransferase 3, Golgi apparatus | Uridine-5'-Diphosphate-D-Galactose + (Gal)3 (GalNac)1 (Glc)1 (GlcNac)2 (LFuc)1 (Cer)1 → H+ + Uridine Diphosphate + (Gal)4 (GalNac)1 (Glc)1 (GlcNac)2 (LFuc)1 (Cer)1 | Golgi | - | B3gnt3 | -
Galactoside 2-alpha-L-fucosyltransferase 1 | (Gal)4 (GalNac)1 (Glc)1 (GlcNac)2 (LFuc)1 (Cer)1 + Guanosine-5'-Diphosphate-L-Fucose → H+ + (Gal)4 (GalNac)1 (Glc)1 (GlcNac)2 (LFuc)2 (Cer)1 + GDP | Golgi | - | Fut1 | -
ABO blood group (transferase A, alpha 1-3-N-acetylgalactosaminyltransferase; transferase B, alpha 1-3-galactosyltransferase) | Uridine-5'-Diphosphate-N-Acetyl-D-Galactosamine + (Gal)4 (GalNac)1 (Glc)1 (GlcNac)2 (LFuc)2 (Cer)1 → H+ + Uridine Diphosphate + Type Iiiab | Golgi | - | Abo | -
ABO blood group (transferase A, alpha 1-3-N-acetylgalactosaminyltransferase; transferase B, alpha 1-3-galactosyltransferase) | Uridine-5'-Diphosphate-D-Galactose + Vi2Fuc-Nlc6 → H+ + Uridine Diphosphate + (Gal)4 (Glc)1 (GlcNac)2 (LFuc)1 (Cer)1 | Golgi | - | Abo | -
Alpha-(1,3)-fucosyltransferase | Vi2Fuc-Nlc6 + Guanosine-5'-Diphosphate-L-Fucose → H+ + GDP + (Gal)3 (Glc)1 (GlcNac)2 (LFuc)2 (Cer)1 | Golgi | - | Fut9 | -
Alpha-(1,3)-fucosyltransferase | Guanosine-5'-Diphosphate-L-Fucose + (Gal)3 (Glc)1 (GlcNac)2 (LFuc)2 (Cer)1 → H+ + (Gal)3 (Glc)1 (GlcNac)2 (LFuc)3 (Cer)1 + GDP | Golgi | - | Fut9 | -
Alpha-(1,3)-fucosyltransferase | Nlc6Cer + Guanosine-5'-Diphosphate-L-Fucose → H+ + GDP + V3Fuc-Nlc6Cer | Golgi | - | Fut9 | -
Alpha-(1,3)-fucosyltransferase | Guanosine-5'-Diphosphate-L-Fucose + V3Fuc-Nlc6Cer → H+ + V3Fuc,Iii3Fuc-Nlc6Cer + GDP | Golgi | - | Fut9 | -
Alpha-(1,3)-fucosyltransferase | Nlc6Cer + Guanosine-5'-Diphosphate-L-Fucose → H+ + Iii3Fuc-Nlc6Cer + GDP | Golgi | - | Fut9 | -
N-acetyllactosaminide beta-1,6-N-acetylglucosaminyl-transferase | Uridine-5'-Diphosphate-N-Acetyl-Alpha-D-Glucosamine + Nlc6Cer → H+ + Uridine Diphosphate + (Gal)3 (Glc)1 (Glcnac)3 (Cer)1 | Golgi | - | Gcnt2 | -
UDP-GlcNAc:betaGal beta-1,3-N-acetylglucosaminyltransferase 3, Golgi apparatus | Uridine-5'-Diphosphate-D-Galactose + (Gal)3 (Glc)1 (Glcnac)3 (Cer)1 → H+ + Uridine Diphosphate + I-Antigen | Golgi | - | B3gnt3 | -
Galactoside 2-alpha-L-fucosyltransferase 1 | I-Antigen + 2 Guanosine-5'-Diphosphate-L-Fucose → 2 H+ + (Gal)4 (Glc)1 (GlcNac)3 (LFuc)2 (Cer)1 + 2 GDP | Golgi | - | Fut1 | -
ABO blood group (transferase A, alpha 1-3-N-acetylgalactosaminyltransferase; transferase B, alpha 1-3-galactosyltransferase) | 2 Uridine-5'-Diphosphate-D-Galactose + (Gal)4 (Glc)1 (GlcNac)3 (LFuc)2 (Cer)1 → 2 H+ + 2 Uridine Diphosphate + (Gal)6 (Glc)1 (GlcNac)3 (LFuc)2 (Cer)1 | Golgi | - | Abo | -
Type 2 lactosamine alpha-2,3-sialyltransferase | Nlc6Cer + Cytidine-5'-Monophosphate-N-Acetyl-Beta-Neuraminate → H+ + Vi3Neuac-Nlc6Cer + Cytidine 5'-Monophosphate | Golgi | - | St3gal6 | -
Galactoside 2-alpha-L-fucosyltransferase 1 | Lactoneotetraosylceramide + Guanosine-5'-Diphosphate-L-Fucose → H+ + Type Iih Glycolipid + GDP | Golgi | - | Fut1 | -
ABO blood group (transferase A, alpha 1-3-N-acetylgalactosaminyltransferase; transferase B, alpha 1-3-galactosyltransferase) | Uridine-5'-Diphosphate-D-Galactose + Type Iih Glycolipid → H+ + Uridine Diphosphate + (Gal)3 (Glc)1 (GlcNac)1 (LFuc)1 (Cer)1 | Golgi | - | Abo | -
ABO blood group (transferase A, alpha 1-3-N-acetylgalactosaminyltransferase; transferase B, alpha 1-3-galactosyltransferase) | Uridine-5'-Diphosphate-N-Acetyl-D-Galactosamine + Type Iih Glycolipid → H+ + Uridine Diphosphate + (Gal)2 (GalNac)1 (Glc)1 (GlcNac)1 (LFuc)1 (Cer)1 | Golgi | - | Abo | -
UDP-GlcNAc:betaGal beta-1,3-N-acetylglucosaminyltransferase 3, Golgi apparatus | Uridine-5'-Diphosphate-D-Galactose + (Gal)2 (GalNac)1 (Glc)1 (GlcNac)1 (LFuc)1 (Cer)1 → H+ + Uridine Diphosphate + (Gal)3 (GalNac)1 (Glc)1 (GlcNac)1 (LFuc)1 (Cer)1 | Golgi | - | B3gnt3 | -
Galactoside 2-alpha-L-fucosyltransferase 1 | (Gal)3 (GalNac)1 (Glc)1 (GlcNac)1 (LFuc)1 (Cer)1 + Guanosine-5'-Diphosphate-L-Fucose → H+ + Type Iiih Glycolipid + GDP | Golgi | - | Fut1 | -
ABO blood group (transferase A, alpha 1-3-N-acetylgalactosaminyltransferase; transferase B, alpha 1-3-galactosyltransferase) | Uridine-5'-Diphosphate-N-Acetyl-D-Galactosamine + Type Iiih Glycolipid → H+ + Uridine Diphosphate + Type Iiia Glycolipid | Golgi | - | Abo | -
Alpha-(1,3)-fucosyltransferase | Type Iih Glycolipid + Guanosine-5'-Diphosphate-L-Fucose → H+ + Ley Glycolipid + GDP | Golgi | - | Fut9 | -
HMR 8287 | Type Iih Glycolipid + Guanosine-5'-Diphosphate-L-Fucose → Lea Glycolipid + GDP | Golgi | - | Fut9 | -
Alpha-(1,3)-fucosyltransferase | Lactoneotetraosylceramide + Guanosine-5'-Diphosphate-L-Fucose → H+ + Lacto-N-Fucopentaosyl Iii Ceramide + GDP | Golgi | - | Fut9 | -
Type 2 lactosamine alpha-2,3-sialyltransferase | Lactoneotetraosylceramide + Cytidine-5'-Monophosphate-N-Acetyl-Beta-Neuraminate → H+ + Cytidine 5'-Monophosphate + Alpha-N-Acetylneuraminyl-2,3-Beta-D-Galactosyl-1,4-N-Acetyl-Beta-D-Glucosaminyl-1,3-Beta-D-Galactosyl-1,4-D-Glucosylceramide | Golgi | 2.4.99.10 | St3gal6 | -
Alpha-(1,3)-fucosyltransferase | Guanosine-5'-Diphosphate-L-Fucose + Alpha-N-Acetylneuraminyl-2,3-Beta-D-Galactosyl-1,4-N-Acetyl-Beta-D-Glucosaminyl-1,3-Beta-D-Galactosyl-1,4-D-Glucosylceramide → H+ + Iv3-A-Neuac,Iii3-A-Fuc-Nlc4Cer + GDP | Golgi | - | Fut9 | -
Alpha-2,8-sialyltransferase 8E | Cytidine-5'-Monophosphate-N-Acetyl-Beta-Neuraminate + Alpha-N-Acetylneuraminyl-2,3-Beta-D-Galactosyl-1,4-N-Acetyl-Beta-D-Glucosaminyl-1,3-Beta-D-Galactosyl-1,4-D-Glucosylceramide → H+ + 3',8'-LD1 + Cytidine 5'-Monophosphate | Golgi | - | St8sia5 | -

Subsystem: Blood group synthesis